DNA replication in Streptomyces qinglanensis

Class: Genetic information processing. Proteins placed by automatic annotation (unreviewed entries).

Member: ribonucleoside-diphosphate reductase (EC 1.17.4.1). Genes: SAMN05421870_10956 (A0A1H9UQZ4), SAMN05421870_10957 (A0A1H9UR01)
  a 2'-deoxyribonucleoside 5'-diphosphate + [thioredoxin]-disulfide + H2O = a ribonucleoside 5'-diphosphate + [thioredoxin]-dithiol [RHEA:23252]
